L-tryptophan biosynthesis in Pseudomonas trivialis

Class: Amino-acid biosynthesis. Proteins placed by automatic annotation (unreviewed entries).

Sub-pathway: L-tryptophan from chorismate
Step 1 of 5: anthranilate synthase (EC 4.1.3.27). Genes: trpE (AA957_17215, A0A0H5ACN8)
  chorismate + L-glutamine = anthranilate + pyruvate + L-glutamate + H(+) [RHEA:21732]
Step 2 of 5: anthranilate phosphoribosyltransferase (EC 2.4.2.18). Genes: trpD (AA957_17225, A0A0H5ADV0)
  N-(5-phospho-beta-D-ribosyl)anthranilate + diphosphate = 5-phospho-alpha-D-ribose 1-diphosphate + anthranilate [RHEA:11768]
Step 3 of 5: phosphoribosylanthranilate isomerase (EC 5.3.1.24). Genes: trpF (AA957_23710, A0A0H5AFV0)
  N-(5-phospho-beta-D-ribosyl)anthranilate = 1-(2-carboxyphenylamino)-1-deoxy-D-ribulose 5-phosphate [RHEA:21540]
Step 4 of 5: indole-3-glycerol-phosphate synthase (EC 4.1.1.48). Genes: trpC (AA957_17230, A0A0H5A9Z3)
  1-(2-carboxyphenylamino)-1-deoxy-D-ribulose 5-phosphate + H(+) = (1S,2R)-1-C-(indol-3-yl)glycerol 3-phosphate + CO2 + H2O [RHEA:23476]
Step 5 of 5: tryptophan synthase (EC 4.2.1.20). Genes: trpA (AA957_14255, A0A0H5AB03), trpB (AA957_14250, A0A0H5ASC4)
  (1S,2R)-1-C-(indol-3-yl)glycerol 3-phosphate + L-serine = D-glyceraldehyde 3-phosphate + L-tryptophan + H2O [RHEA:10532]
